Pyrimidine degradation in Yimella cx-51

Genome GCF_017654605.1 (Actinomycetota); 7 of 7 orthologous groups present.

- SsuD, Pyrimidine monooxygenase RutA (COG2141; EC 1.14.99.46): J5M86_RS00730 (WP_188061684.1, 386 aa), J5M86_RS00770 (WP_188061677.1, 334 aa), J5M86_RS01310 (WP_188059860.1, 337 aa), J5M86_RS04170 (WP_188061658.1, 334 aa), J5M86_RS07285 (WP_188060738.1, 353 aa), J5M86_RS07875 (WP_244328265.1, 342 aa), J5M86_RS08720 (WP_188061006.1, 277 aa), J5M86_RS09740 (WP_188060526.1, 346 aa), J5M86_RS15005 (WP_188061344.1, 289 aa)
  (1) uracil + FMNH2 + NADH + O2 = (Z)-3-ureidoacrylate + FMN + NAD(+) + H2O + H(+). (2) thymine + FMNH2 + NADH + O2 = (Z)-2-methylureidoacrylate + FMN + NAD(+) + H2O + H(+)
- PncA, Ureidoacrylate amidohydrolase (COG1335; EC 3.5.1.110): J5M86_RS04755 (WP_188060079.1, 195 aa)
  (1) (Z)-3-ureidoacrylate + H2O + H(+) = (Z)-3-aminoacrylate + NH4(+) + CO2. (2) (Z)-2-methylureidoacrylate + H2O + H(+) = (Z)-2-methylaminoacrylate + NH4(+) + CO2
- RidA, Enamine deaminase RidA (COG0251; EC 3.5.99.10): J5M86_RS01875 (WP_188059766.1, 153 aa)
  (1) 2-iminobutanoate + H2O = 2-oxobutanoate + NH4(+). (2) 2-iminopropanoate + H2O = pyruvate + NH4(+)
- NfnB, Malonic semialdehyde reductase (COG0778; EC 1.1.1.298): J5M86_RS08695 (WP_188061011.1, 205 aa), J5M86_RS14935 (WP_188061333.1, 312 aa)
  3-hydroxypropanoate + NADP(+) = 3-oxopropanoate + NADPH + H(+)
- YdfG, 3-hydroxy acid dehydrogenase (COG4221; 1.1.1.298;EC 1.1.1.381): J5M86_RS02460 (WP_188059670.1, 247 aa), J5M86_RS07860 (WP_188061146.1, 277 aa), J5M86_RS09545 (WP_188060562.1, 282 aa), J5M86_RS10875 (WP_188059409.1, 243 aa), J5M86_RS12215 (WP_188059510.1, 231 aa), J5M86_RS13565 (WP_188058943.1, 292 aa)
  3-hydroxypropanoate + NADP(+) = 3-oxopropanoate + NADPH + H(+); L-allo-threonine + NADP(+) = aminoacetone + CO2 + NADPH
- RutF, NADH-flavin reductase (COG1853; EC 1.5.1.42): J5M86_RS11245 (WP_244328332.1, 162 aa)
  FMNH2 + NAD(+) = FMN + NADH + 2 H(+)
- UraA, Xanthine/uracil permease (COG2233): J5M86_RS10455 (WP_244328319.1, 450 aa), J5M86_RS12260 (WP_188059166.1, 485 aa)
